# Protein biosynthesis > ribosome biogenesis > large ribosomal subunit (LSU)

Organism: Gossypium hirsutum
Source: MapMan bin assignment (PLAZA 5.0)

Protein biosynthesis > ribosome biogenesis > large ribosomal subunit (LSU) > LSU proteome (517):
Gohir.D02G159000 Gohir.A03G038300 Gohir.D11G026300 Gohir.D12G248000 Gohir.A06G030200 Gohir.D04G176800 Gohir.D13G236000 Gohir.D04G147600 Gohir.A04G056726 Gohir.D06G111200 Gohir.A13G084800 Gohir.D05G153700 Gohir.D10G098400 Gohir.D01G188500 Gohir.A10G170900 Gohir.D02G176300 Gohir.D11G338400 Gohir.A08G004200 Gohir.A10G210300 Gohir.A02G008400 Gohir.A09G108632 Gohir.D03G124501 Gohir.A09G236400 Gohir.A07G049000 Gohir.A03G092800
Gohir.A11G168550 Gohir.D08G052000 Gohir.D05G029700 Gohir.D04G037650 Gohir.A08G042200 Gohir.D07G177000 Gohir.D13G199900 Gohir.A13G090245 Gohir.D11G278600 Gohir.D09G134000 Gohir.A08G251100 Gohir.D08G094800 Gohir.D06G069200 Gohir.A11G114400 Gohir.A07G118500 Gohir.D10G183900 Gohir.D12G193300 Gohir.D04G049400 Gohir.D08G125866 Gohir.A08G000161 Gohir.A13G230500 Gohir.A10G089700 Gohir.A08G196400 Gohir.D09G247300 Gohir.A05G244500
Gohir.A05G400800 Gohir.D07G099800 Gohir.D10G178000 Gohir.A09G138000 Gohir.A07G197300 Gohir.D10G186000 Gohir.A01G137669 Gohir.D11G013000 Gohir.D12G132100 Gohir.A08G047000 Gohir.A07G081300 Gohir.D07G165800 Gohir.A05G048500 Gohir.A09G060700 Gohir.A02G053700 Gohir.A04G076900 Gohir.D03G088900 Gohir.A12G215733 Gohir.D11G052100 Gohir.D12G244400 Gohir.A09G140600 Gohir.D09G145500 Gohir.A05G098100 Gohir.A01G217800 Gohir.D10G064000
Gohir.D11G279500 Gohir.A12G247300 Gohir.A04G139100 Gohir.A08G140200 Gohir.D09G228800 Gohir.D11G118800 Gohir.A08G160300 Gohir.D04G111150 Gohir.D11G116600 Gohir.D06G087300 Gohir.D08G014500 Gohir.D10G040700 Gohir.A08G009000 Gohir.D09G037600 Gohir.D03G117000 Gohir.D05G084000 Gohir.D06G137800 Gohir.D11G162100 Gohir.D12G214700 Gohir.A02G086800 Gohir.D08G151866 Gohir.D06G068900 Gohir.A04G133700 Gohir.D08G265300 Gohir.D02G066900
Gohir.A10G167200 Gohir.A08G000157 Gohir.D08G045500 Gohir.A07G025100 Gohir.D09G095732 Gohir.A10G039900 Gohir.D07G122800 Gohir.D07G086950 Gohir.A10G184300 Gohir.A10G080800 Gohir.D10G038500 Gohir.A11G113000 Gohir.A11G325300 Gohir.D08G225000 Gohir.A12G191200 Gohir.D11G208100 Gohir.A11G041600 Gohir.D12G120000 Gohir.D09G236300 Gohir.A02G169900 Gohir.A11G113800 Gohir.D04G182100 Gohir.D11G139200 Gohir.A07G090900 Gohir.D05G299200
Gohir.D13G097600 Gohir.A05G080900 Gohir.D08G135500 Gohir.A03G094200 Gohir.A10G213000 Gohir.D01G154600 Gohir.A09G108700 Gohir.A10G123400 Gohir.A07G182900 Gohir.D02G114850 Gohir.A11G319100 Gohir.D12G257900 Gohir.D04G182000 Gohir.D02G180400 Gohir.D13G240700 Gohir.D11G017400 Gohir.A03G037800 Gohir.A06G070300 Gohir.A05G365500 Gohir.A07G108760 Gohir.A09G227800 Gohir.A08G161900 Gohir.D10G040600 Gohir.A12G116500 Gohir.A09G235500
Gohir.D08G086700 Gohir.D08G229750 Gohir.D08G181900 Gohir.A02G040100 Gohir.A09G246600 Gohir.A12G165200 Gohir.A07G165100 Gohir.D05G130400 Gohir.A07G095500 Gohir.A03G054300 Gohir.D03G130100 Gohir.A06G132300 Gohir.A03G135500 Gohir.A06G167400 Gohir.A11G314000 Gohir.A11G027100 Gohir.A11G269300 Gohir.D08G060700 Gohir.A07G091000 Gohir.A10G062300 Gohir.A11G176400 Gohir.A09G016800 Gohir.D08G205200 Gohir.A09G058700 Gohir.A07G194900
Gohir.A11G037200 Gohir.D09G136600 Gohir.D07G237966 Gohir.D09G077800 Gohir.D02G058400 Gohir.A07G118600 Gohir.D05G103000 Gohir.D08G085800 Gohir.D08G014600 Gohir.A02G010900 Gohir.A04G136600 Gohir.A07G161400 Gohir.D08G158701 Gohir.A02G052500 Gohir.A05G149300 Gohir.A12G243400 Gohir.A09G204900 Gohir.A05G050200 Gohir.D13G182100 Gohir.D04G090000 Gohir.A10G173700 Gohir.D13G107325 Gohir.D02G123500 Gohir.D10G191400 Gohir.D07G028600
Gohir.A11G157000 Gohir.A12G215800 Gohir.D04G067000 Gohir.D05G151900 Gohir.D10G105201 Gohir.D01G184900 Gohir.A08G198100 Gohir.A13G016900 Gohir.D11G225300 Gohir.A02G141700 Gohir.D07G138600 Gohir.D09G198600 Gohir.A05G360950 Gohir.A10G039800 Gohir.A02G151900 Gohir.A03G177450 Gohir.D07G157700 Gohir.A12G212200 Gohir.A01G224400 Gohir.D02G069200 Gohir.A05G255901 Gohir.D10G070600 Gohir.D08G010500 Gohir.A06G199700 Gohir.A08G051400
Gohir.D01G126400 Gohir.A09G246800 Gohir.A12G256600 Gohir.A09G129200 Gohir.D09G248100 Gohir.A10G035600 Gohir.D07G148400 Gohir.A05G385900 Gohir.D11G338300 Gohir.D10G158900 Gohir.A10G110400 Gohir.D10G121600 Gohir.D07G060500 Gohir.A09G186600 Gohir.D13G017100 Gohir.D03G062600 Gohir.D13G061600 Gohir.D02G188000 Gohir.D13G227700 Gohir.A01G194700 Gohir.D10G127000 Gohir.D08G272600 Gohir.A02G093600 Gohir.D12G094900 Gohir.A11G138100
Gohir.D08G215500 Gohir.A09G003480 Gohir.D07G162800 Gohir.D03G040701 Gohir.A02G063600 Gohir.A05G080800 Gohir.A09G212400 Gohir.A08G107900 Gohir.A02G051200 Gohir.D13G191900 Gohir.A08G226200 Gohir.A05G277100 Gohir.A06G190300 Gohir.D01G023300 Gohir.D08G110400 Gohir.D07G112400 Gohir.A11G131900 Gohir.A01G155500 Gohir.D03G133100 Gohir.D09G024400 Gohir.A13G174820 Gohir.A04G107800 Gohir.A09G078600 Gohir.A11G039900 Gohir.D12G218400
Gohir.A07G091100 Gohir.A08G122200 Gohir.D07G189700 Gohir.D09G015400 Gohir.D07G046500 Gohir.A03G035100 Gohir.D01G155120 Gohir.A07G024000 Gohir.A03G050400 Gohir.D04G011200 Gohir.D05G272800 Gohir.A05G348100 Gohir.D08G120900 Gohir.A09G077600 Gohir.D07G053200 Gohir.A01G145536 Gohir.D09G181500 Gohir.A09G074800 Gohir.A06G165100 Gohir.A12G130200 Gohir.D01G206700 Gohir.A13G016000 Gohir.D10G041550 Gohir.D09G192100 Gohir.D05G085500
Gohir.A05G299600 Gohir.A09G025100 Gohir.A09G126000 Gohir.D03G130600 Gohir.A09G247400 Gohir.A08G076300 Gohir.D11G137866 Gohir.D08G161200 Gohir.D05G100900 Gohir.A12G177200 Gohir.D11G213800 Gohir.D09G133900 Gohir.D07G095700 Gohir.D05G003800 Gohir.D09G074600 Gohir.D07G191000 Gohir.D08G057400 Gohir.D09G095300 Gohir.A13G032900 Gohir.A09G140900 Gohir.A10G139800 Gohir.D11G044900 Gohir.A05G003400 Gohir.D11G162450 Gohir.D11G163400
Gohir.D10G242500 Gohir.A05G370532 Gohir.D07G201300 Gohir.D07G087700 Gohir.A05G404500 Gohir.D02G008600 Gohir.A10G145400 Gohir.D09G125200 Gohir.D09G237200 Gohir.D08G019000 Gohir.D05G083900 Gohir.D02G046200 Gohir.A10G118525 Gohir.A11G053100 Gohir.D11G118000 Gohir.D02G011500 Gohir.A09G197500 Gohir.D05G050400 Gohir.D11G105500 Gohir.D05G098200 Gohir.A09G095600 Gohir.A12G133600 Gohir.D12G178144 Gohir.A05G101100 Gohir.A09G129300
Gohir.A08G004750 Gohir.A07G133900 Gohir.A03G137050 Gohir.A11G133100 Gohir.A03G080336 Gohir.A13G025600 Gohir.A08G051000 Gohir.A10G177300 Gohir.D08G213500 Gohir.A05G133500 Gohir.D06G062201 Gohir.A13G194100 Gohir.A08G035000 Gohir.A04G064900 Gohir.D10G142400 Gohir.A11G016100 Gohir.D07G163500 Gohir.D12G137100 Gohir.D09G230000 Gohir.A06G070600 Gohir.D06G170600 Gohir.A08G098900 Gohir.D11G131701 Gohir.D04G066100 Gohir.A01G198300
Gohir.A05G131100 Gohir.D03G061000 Gohir.D06G095100 Gohir.D13G024200 Gohir.D04G116000 Gohir.A09G041400 Gohir.A11G237301 Gohir.D04G036250 Gohir.D11G056600 Gohir.D10G036300 Gohir.A07G084400 Gohir.D10G060166 Gohir.A10G228500 Gohir.D11G137800 Gohir.A07G151300 Gohir.A11G268600 Gohir.A11G017600 Gohir.A02G094600 Gohir.D03G028500 Gohir.D05G051800 Gohir.D10G090200 Gohir.A09G026450 Gohir.A07G042200 Gohir.A13G222700 Gohir.A05G401501
Gohir.A11G198850 Gohir.D04G102300 Gohir.A05G082600 Gohir.A05G027900 Gohir.D02G056100 Gohir.D08G078150 Gohir.D02G121700 Gohir.D05G156900 Gohir.A01G159500 Gohir.A11G141400 Gohir.D10G090166 Gohir.A13G220200 Gohir.A11G318800 Gohir.A10G098000 Gohir.D09G058400 Gohir.A04G147600 Gohir.D01G114440 Gohir.D02G176750 Gohir.D13G096200 Gohir.D01G175001 Gohir.D05G245500 Gohir.D10G220900 Gohir.D13G018000 Gohir.D09G043188 Gohir.D08G246600
Gohir.D04G191900 Gohir.A03G108300 Gohir.D11G043200 Gohir.A11G156300 Gohir.A09G057666 Gohir.D12G098500 Gohir.D11G147700 Gohir.D04G015000 Gohir.A06G095100 Gohir.D08G010400 Gohir.A10G233700 Gohir.A05G270800 Gohir.D03G037600 Gohir.D02G048000 Gohir.D04G179700 Gohir.D10G156100 Gohir.A13G185400 Gohir.D11G119500 Gohir.D11G144400 Gohir.D11G040500 Gohir.A05G154100 Gohir.D13G224200 Gohir.A08G004300 Gohir.D02G111500 Gohir.A05G103300
Gohir.D11G087900 Gohir.A07G142500 Gohir.D02G153500 Gohir.D07G168400 Gohir.A10G101165 Gohir.A01G207700 Gohir.D11G344300 Gohir.A09G228900 Gohir.A11G215200 Gohir.D11G236500 Gohir.D05G255200 Gohir.A10G108900 Gohir.A05G316000 Gohir.A03G164800 Gohir.D03G112600 Gohir.A11G155200 Gohir.D07G190851 Gohir.A07G184200 Gohir.D08G058500 Gohir.D12G179700 Gohir.D12G134000 Gohir.D09G042300 Gohir.A13G235000 Gohir.D03G010100 Gohir.D01G197100
Gohir.A07G108600 Gohir.A09G149600 Gohir.D01G213700 Gohir.A13G060300 Gohir.A08G244400 Gohir.A06G063500 Gohir.D09G079100 Gohir.D13G234800 Gohir.D07G027600 Gohir.A12G128500 Gohir.D07G095800 Gohir.D13G180650 Gohir.D08G061200 Gohir.D06G198700 Gohir.D11G331200 Gohir.D06G056266 Gohir.A11G217050 Gohir.D04G023100 Gohir.A10G113100 Gohir.A02G042400 Gohir.A01G025100 Gohir.A10G037551 Gohir.D07G095600 Gohir.D10G173300 Gohir.D04G090900
Gohir.A05G151300 Gohir.A07G166856 Gohir.D05G278800 Gohir.A09G246500 Gohir.A09G080100 Gohir.A08G048400 Gohir.D11G164000 Gohir.D09G205900 Gohir.D10G066800 Gohir.D12G168300 Gohir.A11G048500 Gohir.D06G207000 Gohir.D09G125300 Gohir.D10G246000 Gohir.D10G218600 Gohir.A08G077100 Gohir.A07G156500

Protein biosynthesis > ribosome biogenesis > large ribosomal subunit (LSU) > LSU processome (100):
Gohir.A07G222900, Gohir.A12G115100, Gohir.A10G200500, Gohir.A12G276900, Gohir.A08G142700, Gohir.D09G099766, Gohir.A01G213500, Gohir.A01G093200, Gohir.A05G017100, Gohir.D07G039500, Gohir.D01G202200, Gohir.D05G358600, Gohir.D12G233900, Gohir.A13G122400, Gohir.D11G143000, Gohir.A01G209300, Gohir.D10G208400, Gohir.D13G029900, Gohir.D13G135000, Gohir.D07G043600, Gohir.D02G218566, Gohir.D09G246800, Gohir.D03G078100, Gohir.A08G204600, Gohir.A11G136700,
Gohir.D05G018000, Gohir.D12G118600, Gohir.A10G051500, Gohir.A10G056600, Gohir.D05G292700, Gohir.A03G197200, Gohir.D01G167700, Gohir.D01G077700, Gohir.D12G234800, Gohir.A09G166400, Gohir.A13G131500, Gohir.D01G216400, Gohir.D07G222400, Gohir.D09G020700, Gohir.D05G067600, Gohir.A13G151000, Gohir.D08G138800, Gohir.D13G012100, Gohir.D07G229600, Gohir.D10G058500, Gohir.D09G130700, Gohir.D07G137700, Gohir.D03G113300, Gohir.D02G074100, Gohir.D08G163700,
Gohir.D03G078500, Gohir.A10G240800, Gohir.D12G075200, Gohir.D13G126400, Gohir.D07G162600, Gohir.A08G101400, Gohir.A07G035500, Gohir.A03G053700, Gohir.D01G191300, Gohir.D08G025232, Gohir.D10G053200, Gohir.A13G019000, Gohir.A09G246200, Gohir.D08G084900, Gohir.A12G077000, Gohir.D09G162000, Gohir.A08G117800, Gohir.A09G009900, Gohir.A02G105700, Gohir.A07G156300, Gohir.A13G011400, Gohir.A07G001400, Gohir.D06G017700, Gohir.A04G028700, Gohir.A09G134200,
Gohir.A07G039500, Gohir.A09G100300, Gohir.A05G065000, Gohir.A09G021300, Gohir.D13G155100, Gohir.A12G002500, Gohir.A12G233400, Gohir.D12G002200, Gohir.A01G201400, Gohir.A01G176900, Gohir.A08G014600, Gohir.D09G009000, Gohir.D07G001800, Gohir.D01G198400, Gohir.D08G221900, Gohir.A01G215950, Gohir.D09G099700, Gohir.A02G105300, Gohir.A07G133200, Gohir.A02G068100, Gohir.A06G019300, Gohir.D10G253000, Gohir.A05G291600, Gohir.A12G232600, Gohir.D01G216210

Identifier: 17.1.2
Parent bin: Protein biosynthesis > ribosome biogenesis
Child terms with annotated genes: Protein biosynthesis > ribosome biogenesis > large ribosomal subunit (LSU) > LSU proteome (517); Protein biosynthesis > ribosome biogenesis > large ribosomal subunit (LSU) > LSU processome (100)
